Pyridoxal 5'-phosphate salvage in Caenispirillum salinarum AK4

Class: Cofactor metabolism. Proteins placed by automatic annotation (unreviewed entries).

Sub-pathway: pyridoxal 5'-phosphate from pyridoxine 5'-phosphate
Step 1 of 1: pyridoxal 5'-phosphate synthase (EC 1.4.3.5). Genes: pdxH (C882_1345, K9GRW4)
  pyridoxine 5'-phosphate + O2 = pyridoxal 5'-phosphate + H2O2 [RHEA:15149]
  pyridoxamine 5'-phosphate + O2 + H2O = pyridoxal 5'-phosphate + H2O2 + NH4(+) [RHEA:15817]
